LPS O-antigen biosynthesis in Thiohalomonas denitrificans

Class: Bacterial outer membrane biogenesis. Proteins placed by automatic annotation (unreviewed entries).

Member: dTDP-4-dehydrorhamnose reductase (EC 1.1.1.133). Genes: SAMN03097708_03128 (A0A1G5R0F6)
  dTDP-beta-L-rhamnose + NADP(+) = dTDP-4-dehydro-beta-L-rhamnose + NADPH + H(+) [RHEA:21796]
